A KEGG organism pathway
Organism: Candidatus Sarcina troglodytae (Prokaryotes > Bacteria > Clostridia > Sarcina)
The steps and any description are KEGG's general ones. This genome's genes are matched to them by orthology.

## Reaction sequence 1
(1) UMP <=> UDP. ATP + UMP <=> ADP + UDP (R00158, EC 2.7.4.22). Catalysed by uridylate kinase: HH195_06785.
(2) UDP <=> UTP. ATP + UDP <=> ADP + UTP (R00156, EC 2.7.4.6). Catalysed by nucleoside-diphosphate kinase: ndk (HH195_03855).
(3) UTP => CTP. ATP + UTP + Ammonia <=> ADP + Orthophosphate + CTP (R00571, EC 6.3.4.2). Catalysed by CTP synthase: HH195_08950. Alternatively: ATP + UTP + L-Glutamine + H2O <=> ADP + Orthophosphate + CTP + L-Glutamate (R00573, EC 6.3.4.2). Catalysed by CTP synthase: HH195_08950.
(4) CTP <=> CDP. ATP + CDP <=> ADP + CTP (R00570, EC 2.7.4.6). Catalysed by nucleoside-diphosphate kinase: ndk.

## Reaction sequence 2
(1) L-Glutamine => Carbamoyl phosphate. 2 ATP + L-Glutamine + HCO3- + H2O <=> 2 ADP + Orthophosphate + L-Glutamate + Carbamoyl phosphate (R00575, EC 6.3.5.5). Catalysed by carbamoyl-phosphate synthase large subunit: carB (HH195_10425); carbamoyl-phosphate synthase small subunit: carA (HH195_10430).
(2) Carbamoyl phosphate => N-Carbamoyl-L-aspartate. Carbamoyl phosphate + L-Aspartate <=> Orthophosphate + N-Carbamoyl-L-aspartate (R01397, EC 2.1.3.2). Catalysed by aspartate carbamoyltransferase catalytic subunit: pyrB (HH195_04020).
(3) N-Carbamoyl-L-aspartate <=> (S)-Dihydroorotate. (S)-Dihydroorotate + H2O <=> N-Carbamoyl-L-aspartate (R01993, EC 3.5.2.3). Catalysed by dihydroorotase: HH195_04025.
(4) (S)-Dihydroorotate <=> Orotate. (S)-Dihydroorotate + NAD+ <=> Orotate + H+ + NADH (R01869, EC 1.3.1.14). Catalysed by dihydroorotate dehydrogenase electron transfer subunit: HH195_04035; dihydroorotate dehydrogenase (NAD+) catalytic subunit: HH195_04040.
(5) Orotate + 5-Phospho-alpha-D-ribose 1-diphosphate <=> Orotidine 5'-phosphate. Orotidine 5'-phosphate + Diphosphate <=> Orotate + 5-Phospho-alpha-D-ribose 1-diphosphate (R01870, EC 2.4.2.10). Catalysed by orotate phosphoribosyltransferase: HH195_04045.
(6) Orotidine 5'-phosphate => UMP. Orotidine 5'-phosphate <=> UMP + CO2 (R00965, EC 4.1.1.23). Catalysed by orotidine-5'-phosphate decarboxylase: pyrF (HH195_04030).

## Reaction sequence 3 (genes listed for only part of it)
(1) UDP => dUDP. Reaction R02018. No gene is listed for this step.
(2) dUDP <=> dUTP. ATP + dUDP <=> ADP + dUTP (R02331, EC 2.7.4.6). Catalysed by nucleoside-diphosphate kinase: ndk.
(3) dUTP => dUMP. dUTP + H2O <=> dUMP + Diphosphate (R02100, EC 3.6.1.23). Catalysed by dUTP diphosphatase: HH195_04090.
(4) dUMP => dTMP. 5,10-Methylenetetrahydrofolate + dUMP + NADPH + H+ <=> Tetrahydrofolate + dTMP + NADP+ (R06613, EC 2.1.1.148). Catalysed by thymidylate synthase (FAD): HH195_09855.
(5) dTMP => dTDP. Reaction R02094. No gene is listed for this step.
(6) dTDP <=> dTTP. ATP + dTDP <=> ADP + dTTP (R02093, EC 2.7.4.6). Catalysed by nucleoside-diphosphate kinase: ndk.

## Further reactions
- Uracil => UMP. UMP + Diphosphate <=> Uracil + 5-Phospho-alpha-D-ribose 1-diphosphate (R00966, EC 2.4.2.9). Catalysed by uracil phosphoribosyltransferase: upp (HH195_08910); pyrimidine operon attenuation protein / uracil phosphoribosyltransferase: pyrR (HH195_07455).
- Uridine => UMP. ATP + Uridine <=> ADP + UMP (R00964, EC 2.7.1.48). Catalysed by uridine kinase: HH195_02600, udk (HH195_07135).
- Uridine => UMP. UTP + Uridine <=> UDP + UMP (R00967). Catalysed by uridine kinase: HH195_02600, udk.
- Uridine => UMP. GTP + Uridine <=> GDP + UMP (R00968, EC 2.7.1.48). Catalysed by uridine kinase: HH195_02600, udk.
- Uridine => UMP. ITP + Uridine <=> IDP + UMP (R00970). Catalysed by uridine kinase: HH195_02600, udk.
- Uridine <=> Uracil. Uridine + Orthophosphate <=> Uracil + alpha-D-Ribose 1-phosphate (R01876, EC 2.4.2.3). Catalysed by uridine phosphorylase: udp (HH195_03230).
- Uridine => UMP. dGTP + Uridine <=> dGDP + UMP (R01880). Catalysed by uridine kinase: HH195_02600, udk.
- Uridine => UMP. dTTP + Uridine <=> dTDP + UMP (R02097). Catalysed by uridine kinase: HH195_02600, udk.
- Uridine => UMP. dCTP + Uridine <=> dCDP + UMP (R02327). Catalysed by uridine kinase: HH195_02600, udk.
- Uridine => UMP. dUTP + Uridine <=> dUDP + UMP (R02332). Catalysed by uridine kinase: HH195_02600, udk.
- Deoxyuridine => dUMP. ATP + Deoxyuridine <=> ADP + dUMP (R02099, EC 2.7.1.21). Catalysed by thymidine kinase: HH195_08935.
- Deoxyuridine <=> Uracil. Deoxyuridine + Orthophosphate <=> Uracil + 2-Deoxy-D-ribose 1-phosphate (R02484, EC 2.4.2.3). Catalysed by uridine phosphorylase: udp.
- Thymidine => dTMP. ATP + Thymidine <=> ADP + dTMP (R01567, EC 2.7.1.21). Catalysed by thymidine kinase: HH195_08935.
- dTTP => dTMP. dTTP + H2O <=> dTMP + Diphosphate (R11323, EC 3.6.1.-). Catalysed by nucleoside triphosphate pyrophosphatase: HH195_08650.
- UTP => UMP. UTP + H2O <=> UMP + Diphosphate (R00662, EC 3.6.1.-). Catalysed by nucleoside triphosphate pyrophosphatase: HH195_08650.
- UTP => dUTP. UTP + Formate <=> dUTP + CO2 + H2O (R11635, EC 1.1.98.6). Catalysed by ribonucleoside-triphosphate reductase (formate): nrdD (HH195_03095), nrdD (HH195_10215).
- CTP => CMP. CTP + H2O <=> CMP + Diphosphate (R00515, EC 3.6.1.-). Catalysed by nucleoside triphosphate pyrophosphatase: HH195_08650.
- Cytidine => CMP. ATP + Cytidine <=> ADP + CMP (R00513, EC 2.7.1.48). Catalysed by uridine kinase: HH195_02600, udk.
- Cytidine => CMP. UTP + Cytidine <=> UDP + CMP (R00516). Catalysed by uridine kinase: HH195_02600, udk.
- CMP <=> CDP. ATP + CMP <=> ADP + CDP (R00512, EC 2.7.4.25). Catalysed by CMP/dCMP kinase: HH195_05205.
- dCDP <=> dCTP. ATP + dCDP <=> ADP + dCTP (R02326, EC 2.7.4.6). Catalysed by nucleoside-diphosphate kinase: ndk.
- dCMP => dUMP. dCMP + H2O <=> dUMP + Ammonia (R01663, EC 3.5.4.12). Catalysed by dCMP deaminase: HH195_06200.
- dCMP <=> dCDP. ATP + dCMP <=> ADP + dCDP (R01665, EC 2.7.4.25). Catalysed by CMP/dCMP kinase: HH195_05205.
- 2'-Deoxy-5-hydroxymethylcytidine-5'-diphosphate => 2'-Deoxy-5-hydroxymethylcytidine-5'-triphosphate. 2'-Deoxy-5-hydroxymethylcytidine-5'-diphosphate + ATP <=> 2'-Deoxy-5-hydroxymethylcytidine-5'-triphosphate + ADP (R00139, EC 2.7.4.6). Catalysed by nucleoside-diphosphate kinase: ndk.
- Deoxycytidine => Deoxyuridine. Deoxycytidine + H2O <=> Deoxyuridine + Ammonia (R02485, EC 3.5.4.5). Catalysed by cytidine deaminase: HH195_08190.
- Cytidine => CMP. GTP + Cytidine <=> GDP + CMP (R00517, EC 2.7.1.48). Catalysed by uridine kinase: HH195_02600, udk.
- Cytidine => CMP. dATP + Cytidine <=> dADP + CMP (R01548). Catalysed by uridine kinase: HH195_02600, udk.
- Cytidine => Uridine. Cytidine + H2O <=> Uridine + Ammonia (R01878, EC 3.5.4.5). Catalysed by cytidine deaminase: HH195_08190.
- Cytidine => CMP. dGTP + Cytidine <=> dGDP + CMP (R02091). Catalysed by uridine kinase: HH195_02600, udk.
- Cytidine => CMP. dCTP + Cytidine <=> dCDP + CMP (R02371). Catalysed by uridine kinase: HH195_02600, udk.
- Cytidine => CMP. dUTP + Cytidine <=> dUDP + CMP (R02372). Catalysed by uridine kinase: HH195_02600, udk.
- CTP => dCTP. CTP + Formate <=> dCTP + CO2 + H2O (R11636, EC 1.1.98.6). Catalysed by ribonucleoside-triphosphate reductase (formate): nrdD.

## Compounds on the reference map, across all species
UDP; DNA; RNA; CMP; CTP; L-Glutamine; UTP; Urea; beta-Alanine; UMP; Uracil; CDP; 5-Phospho-alpha-D-ribose 1-diphosphate; Carbamoyl phosphate; Thymine; Thymidine; 3-Oxopropanoate; dCMP; Orotate; Uridine; (S)-Dihydroorotate; dTDP; dTMP; dUMP; Cytosine; Malonate; 5,6-Dihydrouracil; N-Carbamoyl-L-aspartate; dCTP; dTTP; dUTP; Cytidine; Deoxyuridine; 2-Deoxy-D-ribose 1-phosphate; dCDP; Barbiturate; Deoxycytidine; 3',5'-Cyclic CMP; 3-Hydroxypropanoate; Orotidine 5'-phosphate; Pseudouridine 5'-phosphate; (R)-3-Amino-2-methylpropanoate; dUDP; 3'-UMP; Carbamate; Pseudouridine; Methylmalonate; 2',3'-Cyclic CMP; 2',3'-Cyclic UMP; 5-Methylcytosine; 3-Ureidopropionate; 5-Hydroxymethyldeoxycytidylate; 5-Methylbarbiturate; 3'-CMP; P1,P4-Bis(5'-uridyl) tetraphosphate; 2'-Deoxy-5-hydroxymethylcytidine-5'-diphosphate; 2'-Deoxy-5-hydroxymethylcytidine-5'-triphosphate; 3-Oxo-3-ureidopropanoate; (Z)-3-Ureidoacrylate peracid; (Z)-3-Peroxyaminoacrylate; Aminoacrylate; Ureidoacrylate; 3-Oxo-3-ureidoisobutyrate; (R)-5,6-Dihydrothymine; (R)-3-Ureidoisobutyrate; 3',5'-Cyclic UMP

The pathway described above: Pyrimidine metabolism - Candidatus Sarcina troglodytae
KEGG pathway sarj00240
Class: Metabolism > Nucleotide metabolism

## Modules complete in this genome
- Pyrimidine ribonucleotide biosynthesis, UMP => UDP/UTP,CDP/CTP (M00052)

## Related pathways
- Pentose phosphate pathway; Arginine biosynthesis; Alanine, aspartate and glutamate metabolism; Valine, leucine and isoleucine degradation; beta-Alanine metabolism
